tRNA modification in Ramlibacter tataouinensis TTB310

Genome GCF_000215705.1 (Betaproteobacteria); 38 of 67 orthologous groups present.

- DusA, tRNA-dihydrouridine synthase (COG0042; EC 1.3.1.91): RTA_RS09295 (WP_013901135.1, 331 aa), RTA_RS17525 (WP_049871328.1, 348 aa)
- MiaA, tRNA A37 N6-isopentenylltransferase MiaA (COG0324; EC 2.5.1.75): RTA_RS13330 (WP_041675571.1, 325 aa)
- MiaB, tRNA A37 methylthiotransferase MiaB (COG0621; EC 2.8.4.3): RTA_RS08905 (WP_013901059.1, 468 aa), RTA_RS17595 (WP_013902783.1, 447 aa)
- TsaB, tRNA A37 threonylcarbamoyladenosine modification protein TsaB (COG1214): RTA_RS18780 (WP_013903013.1, 230 aa)
- TsaC, tRNA A37 threonylcarbamoyladenosine synthetase subunit TsaC/SUA5/YrdC (COG0009; EC 2.7.7.87): RTA_RS05260 (WP_013900347.1, 213 aa), RTA_RS18800 (WP_013903017.1, 332 aa)
- TsaD, tRNA A37 threonylcarbamoyltransferase TsaD (COG0533; EC 2.3.1.234): RTA_RS13585 (WP_041675581.1, 345 aa)
- TsaE, tRNA A37 threonylcarbamoyladenosine biosynthesis protein TsaE (COG0802): RTA_RS13280 (WP_226986075.1, 155 aa)
- TcdA, tRNA A37 threonylcarbamoyladenosine dehydratase (COG1179): RTA_RS10770 (WP_013901430.1, 264 aa)
- TrmB, tRNA G46 N7-methylase TrmB (COG0220; EC 2.1.1.33): RTA_RS07700 (WP_049871246.1, 234 aa)
- TrmD, tRNA G37 N-methylase TrmD (COG0336; EC 2.1.1.228): RTA_RS06200 (WP_013900530.1, 252 aa)
- MnmA, tRNA U34 2-thiouridine synthase MnmA/TrmU, contains the PP-loop ATPase domain (COG0482; EC 2.8.1.13): RTA_RS01005 (WP_013899502.1, 374 aa)
- MnmC, tRNA U34 5-methylaminomethyl-2-thiouridine-forming methyltransferase MnmC (COG4121; EC 2.1.1.61): RTA_RS11575 (WP_041675418.1, 614 aa)
- MnmE, tRNA U34 5-carboxymethylaminomethyl modifying GTPase MnmE/TrmE (COG0486): RTA_RS19535 (WP_041675791.1, 461 aa)
- MnmG, tRNA U34 5-carboxymethylaminomethyl modifying enzyme MnmG/GidA (COG0445): RTA_RS00355 (WP_013899367.1, 652 aa)
- PcnB, tRNA nucleotidyltransferase/poly(A) polymerase (COG0617; EC 2.7.7.72): RTA_RS03770 (WP_013900050.1, 409 aa), RTA_RS14230 (WP_013902112.1, 527 aa)
- QueA, S-adenosylmethionine:tRNA-ribosyltransferase-isomerase (queuine synthetase) (COG0809; EC 2.4.99.17): RTA_RS18575 (WP_013902971.1, 348 aa)
- QueC, 7-cyano-7-deazaguanine synthase (queuosine biosynthesis) (COG0603; EC 6.3.4.20): RTA_RS00050 (WP_041674904.1, 234 aa)
- QueFC, NADPH-dependent 7-cyano-7-deazaguanine reductase QueF, C-terminal domain (COG0780; EC 1.7.1.13): RTA_RS14825 (WP_013902230.1, 283 aa)
- QueG, Epoxyqueuosine reductase QueG (queuosine biosynthesis) (COG1600; EC 1.17.99.6): RTA_RS13275 (WP_143763079.1, 348 aa)
- Gcd14, tRNA A58 N-methylase Trm61 (COG2519; EC 2.1.1.220): RTA_RS19645 (WP_013900189.1, 414 aa)
- SelU, tRNA 2-selenouridine synthase SelU, contains rhodanese domain (COG2603; EC 2.5.1.-): RTA_RS09820 (WP_013901238.1, 353 aa)
- SpoU, tRNA G18 (ribose-2'-O)-methylase SpoU (COG0566; EC 2.1.1.34): RTA_RS09015 (WP_013901080.1, 265 aa), RTA_RS09835 (WP_013901241.1, 244 aa)
- TadA, tRNA(Arg) A34 adenosine deaminase TadA (COG0590; EC 3.5.4.33): RTA_RS10145 (WP_013901301.1, 450 aa)
- RluF, tRNA(Tyr)-35 pseudouridylate synthase RluF (COG1187): RTA_RS03015 (WP_013899901.1, 199 aa), RTA_RS07350 (WP_013900760.1, 241 aa), RTA_RS09690 (WP_013901212.1, 465 aa), RTA_RS17855 (WP_013902835.1, 261 aa)
- Tgt, Queuine/archaeosine tRNA-ribosyltransferase (COG0343; EC 2.4.2.29): RTA_RS18590 (WP_013902974.1, 386 aa)
- TilS, tRNA(Ile)-lysidine synthase TilS/MesJ or tRNA-C32 2-thiocytidine synthase TtcA (COG0037; EC 6.3.4.19;EC 2.8.1.-): RTA_RS03690 (WP_013900034.1, 309 aa), RTA_RS07900 (WP_013900866.1, 328 aa)
- Trm4, tRNA-C34 or C48 C5-methylase Trm4/Trm9 (COG0144; EC:2.1.1.229;EC 2.1.1.-): RTA_RS16215 (WP_013902514.1, 421 aa), RTA_RS18240 (WP_013902912.1, 449 aa)
- Trm7, tRNA-C32/G34 (ribose-2'-O)-methylase Trm7 (COG0293; EC 2.1.1.205): RTA_RS09045 (WP_013901085.1, 220 aa)
- TrmA, tRNA/tmRNA/rRNA uracil-C5-methylase, TrmA/RlmC/RlmD family (COG2265; EC 2.1.1.35;EC 2.1.1.189;EC 2.1.1.190): RTA_RS12475 (WP_013901767.1, 477 aa)
- TrmJ, tRNA-C32,U32 (ribose-2'-O)-methylase TrmJ or a related methyltransferase (COG0565; EC 2.1.1.200): RTA_RS13705 (WP_013902011.1, 244 aa)
- CmoB, tRNA-U34 carboxymethyltransferase CmoB (COG0500; EC 2.5.1.-): RTA_RS04135 (WP_013900121.1, 289 aa), RTA_RS13140 (WP_013901899.1, 177 aa), RTA_RS13855 (WP_013902042.1, 202 aa)
- CmoM, tRNA-U34 5-carboxymethoxyuridine methylase CmoM (COG2227; EC:2.1.1.-): RTA_RS01285 (WP_013899558.1, 257 aa), RTA_RS07015 (WP_013900689.1, 233 aa), RTA_RS08195 (WP_013900919.1, 270 aa), RTA_RS14490 (WP_013902164.1, 235 aa), RTA_RS21180 (WP_226986112.1, 528 aa)
- TapT, tRNA-U47 aminocarboxypropyltransferase TapT (COG1187; EC:2.5.1.25): RTA_RS03015 (WP_013899901.1, 199 aa), RTA_RS07350 (WP_013900760.1, 241 aa), RTA_RS09690 (WP_013901212.1, 465 aa), RTA_RS17855 (WP_013902835.1, 261 aa)
- TrmL, tRNA(Leu) C34 or U34 (ribose-2'-O)-methylase TrmL, contains SPOUT domain (COG0219; EC 2.1.1.207): RTA_RS17285 (WP_013902724.1, 166 aa)
- TrmR, tRNA 5-hydroxyU34 O-methylase TrmR/YrrM (COG4122; EC 2.1.1.-): RTA_RS15320 (WP_013902329.1, 510 aa)
- Trm14, tRNA-G6 N2-methylase Trm14 (COG0116; EC 2.1.1.256): RTA_RS01405 (WP_013899582.1, 418 aa)
- TruA, tRNA-U38,U39,U40 pseudouridine synthase TruA (COG0101; EC 5.4.99.12): RTA_RS14440 (WP_013902154.1, 260 aa)
- TruB, tRNA-U55 pseudouridine synthase TruB (COG0130; EC 5.4.99.25): RTA_RS10065 (WP_041675319.1, 322 aa)
Not found in this genome: MiaE (COG4445), Bud32 (COG3642), Pcc1 (COG2892), Trm11 (COG1041), QueD (COG0720), QueE (COG0602), CCA1 (COG1746), Cgi121 (COG1617), Pus10 (COG1258), SEN2 (COG1676), Tan1 (COG1818), Thg1 (COG4021), TiaS (COG1571), TmcA (COG1444), TmcAL (COG1323), Trl1 (COG5324), Trm5 (COG2520), TrmFO (COG1206), Dcm (COG0270), TrmK (COG2384), TrmN6 (COG4123), TrmO (COG1720), TrmY (COG1901), Trm1 (COG1867), Trm10 (COG2419), TruD (COG0585), Tyw1 (COG0731), Tyw3 (COG1590),  (COG2117)
